# C5-Branched dibasic acid metabolism - Mycolicibacterium insubricum
KEGG pathway mij00660
Organism: Mycolicibacterium insubricum (Prokaryotes > Bacteria > Actinomycetota > Mycolicibacterium)
Derived from the reference map by orthology, which does not show that the pathway is active here.
Class: Metabolism > Carbohydrate metabolism

Isoleucine biosynthesis, pyruvate => 2-oxobutanoate (module M00535, partly present)
1. Pyruvate => (R)-2-Methylmalate. Reaction R07399. No gene is listed for this step.
2. (R)-2-Methylmalate <=> 2-Methylmaleate. (R)-2-Methylmalate <=> 2-Methylmaleate + H2O (R03896, EC 4.2.1.35). Catalysed by 3-isopropylmalate/(R)-2-methylmalate dehydratase large subunit: leuC (MINS_19970); 3-isopropylmalate/(R)-2-methylmalate dehydratase small subunit: leuD (MINS_19980).
3. 2-Methylmaleate <=> D-erythro-3-Methylmalate. 2-Methylmaleate + H2O <=> D-erythro-3-Methylmalate (R03898, EC 4.2.1.35). Catalysed by 3-isopropylmalate/(R)-2-methylmalate dehydratase large subunit: leuC; 3-isopropylmalate/(R)-2-methylmalate dehydratase small subunit: leuD.
4. D-erythro-3-Methylmalate <=> 2-Oxobutanoate. 2-Oxobutanoate + CO2 + NADH + H+ <=> D-erythro-3-Methylmalate + NAD+ (R00994, EC 1.1.1.85). Catalysed by 3-isopropylmalate dehydrogenase: leuB (MINS_19850).

Further reactions
- Pyruvate => (S)-2-Acetolactate. (S)-2-Acetolactate + CO2 <=> 2 Pyruvate (R00226, EC 2.2.1.6). Catalysed by acetolactate synthase I/II/III large subunit: ilvB (MINS_19800), ilvX (MINS_43010); acetolactate synthase I/III small subunit: ilvH (MINS_19810).
- Itaconate <=> Itaconyl-CoA. ATP + Itaconate + CoA <=> ADP + Orthophosphate + Itaconyl-CoA (R02404, EC 6.2.1.5). Catalysed by succinyl-CoA synthetase alpha subunit: sucD (MINS_40030); succinyl-CoA synthetase beta subunit: sucC (MINS_40040).
- Itaconyl-CoA <=> Itaconate. Succinyl-CoA + Itaconate <=> Succinate + Itaconyl-CoA (R02407, EC 2.8.3.-). Catalysed by itaconate CoA-transferase: MINS_35900.
- (S)-2-Methylmalate <=> (3S)-Citramalyl-CoA. Succinyl-CoA + (S)-2-Methylmalate <=> Succinate + (3S)-Citramalyl-CoA (R03154, EC 2.8.3.22). Catalysed by itaconate CoA-transferase: MINS_35900.

Compounds on the reference map, across all species
Pyruvate; Acetyl-CoA; L-Glutamate; 2-Oxoglutarate; Acetate; Glyoxylate; Propanoyl-CoA; 2-Oxobutanoate; cis-Aconitate; Itaconate; Itaconyl-CoA; 4-Methylene-L-glutamate; (R)-Acetoin; (3S)-Citramalyl-CoA; 4-Methylene-L-glutamine; Mesaconate; 2-Methylmaleate; trans-Aconitate; (R)-2-Methylmalate; (S)-2-Methylmalate; 2-Hydroxyglutarate; Propanoyl phosphate; L-threo-3-Methylaspartate; (S)-2-Acetolactate; L-erythro-3-Methylmalyl-CoA; 2-Methylfumaryl-CoA; L-threo-3-Methylmalate; Methyloxaloacetate; D-threo-3-Methylmalate; D-erythro-3-Methylmalate; Parapyruvate; 4-Hydroxy-4-methylglutamate; 4-Methylene-2-oxoglutarate; 4-Methyl-L-glutamate; 2-Hydroxyparaconate

Related pathways
- Glycolysis / Gluconeogenesis; Citrate cycle (TCA cycle); Alanine, aspartate and glutamate metabolism; Valine, leucine and isoleucine biosynthesis; Pyruvate metabolism; Propanoate metabolism; Nicotinate and nicotinamide metabolism
